EMBL GEMs Liberibacter crescens BT 1: Cell Envelope Biosynthesis
Organism: Liberibacter crescens BT 1
101 reactions and 27 genes.
The model file names no subsystems; reactions are grouped by the subsystem or pathway that their identifiers have in BiGG, VMH, KEGG or MetaCyc, so a group may be only a fragment of its pathway.

reaction | equation | compartment | EC | gene rule | PMID
3-oxoacyl-[acyl-carrier-protein] reductase (n-C4:0) | Acetoacetyl-ACP + H+ + NADPH <=> (3R)-3-Hydroxyacyl-[acyl-carrier protein] + NADP+ | cytosol | 1.1.1.100 | WP_015273429.1 | -
3-hydroxyacyl-[acyl-carrier-protein] dehydratase (n-C4:0) | (3R)-3-Hydroxyacyl-[acyl-carrier protein] => But-2-enoyl-[acyl-carrier protein] + H2O | cytosol | 4.2.1.58 | WP_015272469.1 or WP_015272528.1 or WP_041770746.1 | -
Enoyl-[acyl-carrier-protein] reductase (NADH) (n-C4:0) | But-2-enoyl-[acyl-carrier protein] + H+ + NADH => Butyryl-ACP (n-C4:0ACP) + NAD+ | cytosol | 2.3.1.- | WP_015272715.1 | -
3-oxoacyl-[acyl-carrier-protein] synthase (n-C6:0) | Butyryl-ACP (n-C4:0ACP) + H+ + Malonyl-[acyl-carrier protein] => 3-Oxohexanoyl-[acyl-carrier protein] + Acyl carrier protein + CO2 | cytosol | 2.3.1.86 | WP_015272784.1 or WP_015273427.1 or WP_041770507.1 | -
3-oxoacyl-[acyl-carrier-protein] reductase (n-C6:0) | 3-Oxohexanoyl-[acyl-carrier protein] + H+ + NADPH <=> (R)-3-Hydroxyhexanoyl-[acyl-carrier protein] + NADP+ | cytosol | 2.3.1.86 | WP_015273429.1 | -
3-hydroxyacyl-[acyl-carrier-protein] dehydratase (n-C6:0) | (R)-3-Hydroxyhexanoyl-[acyl-carrier protein] => H2O + Trans-Hex-2-enoyl-[acyl-carrier protein] | cytosol | 4.2.1.59 | WP_015272469.1 or WP_015272528.1 or WP_041770746.1 | -
Enoyl-[acyl-carrier-protein] reductase (NADH) (n-C6:0) | H+ + NADH + Trans-Hex-2-enoyl-[acyl-carrier protein] => Hexanoyl-ACP (n-C6:0ACP) + NAD+ | cytosol | 2.3.1.- | WP_015272715.1 | -
3-oxoacyl-[acyl-carrier-protein] synthase (n-C8:0) | H+ + Hexanoyl-ACP (n-C6:0ACP) + Malonyl-[acyl-carrier protein] => 3-Oxooctanoyl-[acyl-carrier protein] + Acyl carrier protein + CO2 | cytosol | 2.3.1.86 | WP_015272784.1 or WP_015273427.1 or WP_041770507.1 | -
3-oxoacyl-[acyl-carrier-protein] reductase (n-C8:0) | 3-Oxooctanoyl-[acyl-carrier protein] + H+ + NADPH <=> (R)-3-Hydroxyoctanoyl-[acyl-carrier protein] + NADP+ | cytosol | 2.3.1.86 | WP_015273429.1 | -
3-hydroxyacyl-[acyl-carrier-protein] dehydratase (n-C8:0) | (R)-3-Hydroxyoctanoyl-[acyl-carrier protein] => H2O + Trans-Oct-2-enoyl-[acyl-carrier protein] | cytosol | 4.2.1.59 | WP_015272469.1 or WP_015272528.1 or WP_041770746.1 | -
Enoyl-[acyl-carrier-protein] reductase (NADH) (n-C8:0) | H+ + NADH + Trans-Oct-2-enoyl-[acyl-carrier protein] => NAD+ + Octanoyl-ACP (n-C8:0ACP) | cytosol | 2.3.1.- | WP_015272715.1 | -
3-oxoacyl-[acyl-carrier-protein] synthase (n-C10:0) | H+ + Malonyl-[acyl-carrier protein] + Octanoyl-ACP (n-C8:0ACP) => 3-Oxodecanoyl-[acyl-carrier protein] + Acyl carrier protein + CO2 | cytosol | 2.3.1.86 | WP_015272784.1 or WP_015273427.1 or WP_041770507.1 | -
3-oxoacyl-[acyl-carrier-protein] reductase (n-C10:0) | 3-Oxodecanoyl-[acyl-carrier protein] + H+ + NADPH <=> (R)-3-Hydroxydecanoyl-[acyl-carrier protein] + NADP+ | cytosol | 2.3.1.86 | WP_015273429.1 | -
3-hydroxyacyl-[acyl-carrier-protein] dehydratase (n-C10:0) | (R)-3-Hydroxydecanoyl-[acyl-carrier protein] => H2O + Trans-Dec-2-enoyl-[acyl-carrier protein] | cytosol | 4.2.1.59 | WP_015272469.1 or WP_015272528.1 or WP_041770746.1 | -
Enoyl-[acyl-carrier-protein] reductase (NADH) (n-C10:0) | H+ + NADH + Trans-Dec-2-enoyl-[acyl-carrier protein] => Decanoyl-ACP (n-C10:0ACP) + NAD+ | cytosol | 2.3.1.- | WP_015272715.1 | -
3-oxoacyl-[acyl-carrier-protein] synthase (n-C12:0) | Decanoyl-ACP (n-C10:0ACP) + H+ + Malonyl-[acyl-carrier protein] => 3-Oxododecanoyl-[acyl-carrier protein] + Acyl carrier protein + CO2 | cytosol | 2.3.1.86 | WP_015272784.1 or WP_015273427.1 or WP_041770507.1 | -
3-oxoacyl-[acyl-carrier-protein] reductase (n-C12:0) | 3-Oxododecanoyl-[acyl-carrier protein] + H+ + NADPH <=> (R)-3-Hydroxydodecanoyl-[acyl-carrier protein] + NADP+ | cytosol | 2.3.1.86 | WP_015273429.1 | -
3-hydroxyacyl-[acyl-carrier-protein] dehydratase (n-C12:0) | (R)-3-Hydroxydodecanoyl-[acyl-carrier protein] => H2O + Trans-Dodec-2-enoyl-[acyl-carrier protein] | cytosol | 4.2.1.59 | WP_015272469.1 or WP_015272528.1 or WP_041770746.1 | -
Enoyl-[acyl-carrier-protein] reductase (NADH) (n-C12:0) | H+ + NADH + Trans-Dodec-2-enoyl-[acyl-carrier protein] => Dodecanoyl-ACP (n-C12:0ACP) + NAD+ | cytosol | 2.3.1.- | WP_015272715.1 | -
3-oxoacyl-[acyl-carrier-protein] synthase (n-C14:0) | Dodecanoyl-ACP (n-C12:0ACP) + H+ + Malonyl-[acyl-carrier protein] => 3-Oxotetradecanoyl-[acyl-carrier protein] + Acyl carrier protein + CO2 | cytosol | 2.3.1.86 | WP_015272784.1 or WP_015273427.1 or WP_041770507.1 | -
3-oxoacyl-[acyl-carrier-protein] reductase (n-C14:0) | 3-Oxotetradecanoyl-[acyl-carrier protein] + H+ + NADPH <=> (R)-3-Hydroxytetradecanoyl-[acyl-carrier protein] + NADP+ | cytosol | 2.3.1.86 | WP_015273429.1 | -
3-hydroxyacyl-[acyl-carrier-protein] dehydratase (n-C14:0) | (R)-3-Hydroxytetradecanoyl-[acyl-carrier protein] => H2O + Trans-Tetradec-2-enoyl-[acyl-carrier protein] | cytosol | 4.2.1.59 | WP_015272469.1 or WP_015272528.1 or WP_041770746.1 | -
Enoyl-[acyl-carrier-protein] reductase (NADH) (n-C14:0) | H+ + NADH + Trans-Tetradec-2-enoyl-[acyl-carrier protein] => Myristoyl-ACP (n-C14:0ACP) + NAD+ | cytosol | 2.3.1.- | WP_015272715.1 | -
3-oxoacyl-[acyl-carrier-protein] synthase (n-C16:0) | H+ + Malonyl-[acyl-carrier protein] + Myristoyl-ACP (n-C14:0ACP) => 3-Oxohexadecanoyl-[acyl-carrier protein] + Acyl carrier protein + CO2 | cytosol | 2.3.1.86 | WP_015272784.1 or WP_015273427.1 or WP_041770507.1 | -
3-oxoacyl-[acyl-carrier-protein] reductase (n-C16:0) | 3-Oxohexadecanoyl-[acyl-carrier protein] + H+ + NADPH <=> R-3-hydroxypalmitoyl-[acyl-carrier protein] + NADP+ | cytosol | 2.3.1.86 | WP_015273429.1 | -
3-hydroxyacyl-[acyl-carrier-protein] dehydratase (n-C16:0) | R-3-hydroxypalmitoyl-[acyl-carrier protein] => H2O + Trans-Hexadec-2-enoyl-[acyl-carrier protein] | cytosol | 4.2.1.59 | WP_015272469.1 or WP_015272528.1 or WP_041770746.1 | -
Enoyl-[acyl-carrier-protein] reductase (NADH) (n-C16:0) | H+ + NADH + Trans-Hexadec-2-enoyl-[acyl-carrier protein] => NAD+ + Palmitoyl-ACP (n-C16:0ACP) | cytosol | 1.3.1.9 | WP_015272715.1 | -
3-oxoacyl-[acyl-carrier-protein] synthase (n-C18:0) | H+ + Malonyl-[acyl-carrier protein] + Palmitoyl-ACP (n-C16:0ACP) => 3-Oxooctadecanoyl-[acyl-carrier protein] + Acyl carrier protein + CO2 | cytosol | 2.3.1.41 | WP_015272784.1 or WP_015273427.1 or WP_041770507.1 | -
3-oxoacyl-[acyl-carrier-protein] reductase (n-C18:0) | 3-Oxooctadecanoyl-[acyl-carrier protein] + H+ + NADPH <=> (R)-3-Hydroxyoctadecanoyl-[acyl-carrier protein] + NADP+ | cytosol | 1.1.1.100 | WP_015273429.1 | -
3-hydroxyacyl-[acyl-carrier-protein] dehydratase (n-C18:0) | (R)-3-Hydroxyoctadecanoyl-[acyl-carrier protein] => H2O + Trans-octadec-2-enoyl-[acyl-carrier protein] | cytosol | 4.2.1.61 | WP_015272469.1 or WP_015272528.1 or WP_041770746.1 | -
Enoyl-[acyl-carrier-protein] reductase (NADH) (n-C18:0) | H+ + NADH + Trans-octadec-2-enoyl-[acyl-carrier protein] => NAD+ + Octadecanoyl-ACP (n-C18:0ACP) | cytosol | 1.3.1.9 | WP_015272715.1 | -
Enoyl-[acyl-carrier-protein] reductase (NADPH) (n-C18:0) | H+ + NADPH + Trans-octadec-2-enoyl-[acyl-carrier protein] => NADP+ + Octadecanoyl-ACP (n-C18:0ACP) | cytosol | 1.3.1.10 | WP_015272715.1 | -
Acyl-[acyl-carrier-protein] synthetase  (n-C14:1) | Acyl carrier protein + ATP + Tetradecenoate (n-C14:1) => AMP + Diphosphate + Cis-tetradec-7-enoyl-[acyl-carrier protein] (n-C14:1) | cytosol | 6.2.1.20 | - | -
3-oxoacyl-[acyl-carrier-protein] synthase (n-C16:1) | H+ + Malonyl-[acyl-carrier protein] + Cis-tetradec-7-enoyl-[acyl-carrier protein] (n-C14:1) => 3-oxo-cis-palm-9-eoyl-[acyl-carrier protein] + Acyl carrier protein + CO2 | cytosol | 2.3.1.41 | WP_015272784.1 or WP_015273427.1 or WP_041770507.1 | -
3-oxoacyl-[acyl-carrier-protein] reductase (n-C16:1) | 3-oxo-cis-palm-9-eoyl-[acyl-carrier protein] + H+ + NADPH => (R)-3-hydroxy-cis-palm-9-eoyl-[acyl-carrier protein] + NADP+ | cytosol | 1.1.1.100 | WP_015273429.1 | -
3-hydroxyacyl-[acyl-carrier-protein] dehydratase (n-C16:1) | (R)-3-hydroxy-cis-palm-9-eoyl-[acyl-carrier protein] => H2O + Trans-3-cis-9-palmitoleoyl-[acyl-carrier protein] | cytosol | 4.2.1.61 | WP_015272469.1 or WP_015272528.1 or WP_041770746.1 | -
Enoyl-[acyl-carrier-protein] reductase (NADH) (n-C16:1) | H+ + NADH + Trans-3-cis-9-palmitoleoyl-[acyl-carrier protein] => Cis-hexadec-9-enoyl-[acyl-carrier protein] (n-C16:1) + NAD+ | cytosol | 1.3.1.9 | WP_015272715.1 | -
3-oxoacyl-[acyl-carrier-protein] synthase (n-C18:1) | H+ + Cis-hexadec-9-enoyl-[acyl-carrier protein] (n-C16:1) + Malonyl-[acyl-carrier protein] => 3-oxo-cis-vacc-11-enoyl-[acyl-carrier protein] + Acyl carrier protein + CO2 | cytosol | 2.3.1.179 | WP_015272784.1 or WP_015273427.1 or WP_041770507.1 | -
3-oxoacyl-[acyl-carrier-protein] reductase (n-C18:1) | 3-oxo-cis-vacc-11-enoyl-[acyl-carrier protein] + H+ + NADPH => (R)-3-hydroxy-cis-vacc-11-enoyl-[acyl-carrier protein] + NADP+ | cytosol | 1.1.1.100 | WP_015273429.1 | -
3-hydroxyacyl-[acyl-carrier-protein] dehydratase (n-C18:1) | (R)-3-hydroxy-cis-vacc-11-enoyl-[acyl-carrier protein] => H2O + Trans-3-cis-11-vacceoyl-[acyl-carrier protein] | cytosol | 4.2.1.61 | WP_015272469.1 or WP_015272528.1 or WP_041770746.1 | -
Enoyl-[acyl-carrier-protein] reductase (NADH) (n-C18:1) | H+ + NADH + Trans-3-cis-11-vacceoyl-[acyl-carrier protein] => NAD+ + Cis-octadec-11-enoyl-[acyl-carrier protein] (n-C18:1) | cytosol | 1.3.1.9 | WP_015272715.1 | -
Enoyl-[acyl-carrier-protein] reductase (NADPH) (n-C18:1) | H+ + NADPH + Trans-3-cis-11-vacceoyl-[acyl-carrier protein] => NADP+ + Cis-octadec-11-enoyl-[acyl-carrier protein] (n-C18:1) | cytosol | 1.3.1.10 | WP_015272715.1 | -
Acyl-[acyl-carrier-protein] synthetase  (n-C12:0) | Acyl carrier protein + ATP + Dodecanoate (n-C12:0) => AMP + Dodecanoyl-ACP (n-C12:0ACP) + Diphosphate | cytosol | 6.2.1. | - | -
Enoyl-[acyl-carrier-protein] reductase (NADPH) (n-C16:1) | H+ + NADPH + Trans-3-cis-9-palmitoleoyl-[acyl-carrier protein] => Cis-hexadec-9-enoyl-[acyl-carrier protein] (n-C16:1) + NADP+ | cytosol | 1.3.1.10 | WP_015272715.1 | -
Enoyl-[acyl-carrier-protein] reductase (NADPH) (n-C16:0) | H+ + NADPH + Trans-Hexadec-2-enoyl-[acyl-carrier protein] => NADP+ + Palmitoyl-ACP (n-C16:0ACP) | cytosol | 1.3.1.10 | WP_015272715.1 | -
Enoyl-[acyl-carrier-protein] reductase (NADPH) (n-C14:0) | H+ + NADPH + Trans-Tetradec-2-enoyl-[acyl-carrier protein] => Myristoyl-ACP (n-C14:0ACP) + NADP+ | cytosol | 2.3.1.86 | WP_015272715.1 | -
Enoyl-[acyl-carrier-protein] reductase (NADPH) (n-C12:0) | H+ + NADPH + Trans-Dodec-2-enoyl-[acyl-carrier protein] => Dodecanoyl-ACP (n-C12:0ACP) + NADP+ | cytosol | 2.3.1.86 | WP_015272715.1 | -
Enoyl-[acyl-carrier-protein] reductase (NADPH) (n-C10:0) | H+ + NADPH + Trans-Dec-2-enoyl-[acyl-carrier protein] => Decanoyl-ACP (n-C10:0ACP) + NADP+ | cytosol | 2.3.1.86 | WP_015272715.1 | -
Trans-2-decenoyl-ACP isomerase | Trans-Dec-2-enoyl-[acyl-carrier protein] <=> Cis-dec-3-enoyl-[acyl-carrier protein] (n-C10:1) | cytosol | - | WP_015272469.1 or WP_015272528.1 | -
3-oxoacyl-[acyl-carrier-protein] synthase (n-C12:1) | Cis-dec-3-enoyl-[acyl-carrier protein] (n-C10:1) + H+ + Malonyl-[acyl-carrier protein] => 3-oxo-cis-dodec-5-enoyl-[acyl-carrier protein] + Acyl carrier protein + CO2 | cytosol | 2.3.1.41 | WP_015272784.1 or WP_015273427.1 or WP_041770507.1 | -
3-oxoacyl-[acyl-carrier-protein] reductase (n-C12:1) | 3-oxo-cis-dodec-5-enoyl-[acyl-carrier protein] + H+ + NADPH => (R)-3-hydroxy-cis-dodec-5-enoyl-[acyl-carrier protein] + NADP+ | cytosol | 1.1.1.100 | WP_015273429.1 | -
3-hydroxyacyl-[acyl-carrier-protein] dehydratase (n-C12:1) | (R)-3-hydroxy-cis-dodec-5-enoyl-[acyl-carrier protein] => H2O + Trans-3-cis-5-dodecenoyl-[acyl-carrier protein] | cytosol | 4.2.1.61 | WP_015272469.1 or WP_015272528.1 or WP_041770746.1 | -
Enoyl-[acyl-carrier-protein] reductase (NADH) (n-C12:1) | H+ + NADH + Trans-3-cis-5-dodecenoyl-[acyl-carrier protein] => Cis-dodec-5-enoyl-[acyl-carrier protein] (n-C12:1) + NAD+ | cytosol | 1.3.1.9 | WP_015272715.1 | -
3-oxoacyl-[acyl-carrier-protein] synthase (n-C14:1) | Cis-dodec-5-enoyl-[acyl-carrier protein] (n-C12:1) + H+ + Malonyl-[acyl-carrier protein] => 3-oxo-cis-myristol-7-eoyl-[acyl-carrier protein] + Acyl carrier protein + CO2 | cytosol | 2.3.1.41 | WP_015272784.1 or WP_015273427.1 or WP_041770507.1 | -
3-oxoacyl-[acyl-carrier-protein] reductase (n-C14:1) | 3-oxo-cis-myristol-7-eoyl-[acyl-carrier protein] + H+ + NADPH => (R)-3-hydroxy-cis-myristol-7-eoyl-[acyl-carrier protein] + NADP+ | cytosol | 1.1.1.100 | WP_015273429.1 | -
3-hydroxyacyl-[acyl-carrier-protein] dehydratase (n-C14:1) | (R)-3-hydroxy-cis-myristol-7-eoyl-[acyl-carrier protein] => H2O + Trans-3-cis-7-myristoleoyl-[acyl-carrier protein] | cytosol | 4.2.1.61 | WP_015272469.1 or WP_015272528.1 or WP_041770746.1 | -
Enoyl-[acyl-carrier-protein] reductase (NADH) (n-C14:1) | H+ + NADH + Trans-3-cis-7-myristoleoyl-[acyl-carrier protein] => NAD+ + Cis-tetradec-7-enoyl-[acyl-carrier protein] (n-C14:1) | cytosol | 1.3.1.9 | WP_015272715.1 | -
Enoyl-[acyl-carrier-protein] reductase (NADPH) (n-C14:1) | H+ + NADPH + Trans-3-cis-7-myristoleoyl-[acyl-carrier protein] => NADP+ + Cis-tetradec-7-enoyl-[acyl-carrier protein] (n-C14:1) | cytosol | 1.3.1.10 | WP_015272715.1 | -
Enoyl-[acyl-carrier-protein] reductase (NADPH) (n-C12:1) | H+ + NADPH + Trans-3-cis-5-dodecenoyl-[acyl-carrier protein] => Cis-dodec-5-enoyl-[acyl-carrier protein] (n-C12:1) + NADP+ | cytosol | 1.3.1.10 | WP_015272715.1 | -
Enoyl-[acyl-carrier-protein] reductase (NADPH) (n-C8:0) | H+ + NADPH + Trans-Oct-2-enoyl-[acyl-carrier protein] => NADP+ + Octanoyl-ACP (n-C8:0ACP) | cytosol | 2.3.1.86 | WP_015272715.1 | -
Enoyl-[acyl-carrier-protein] reductase (NADPH) (n-C6:0) | H+ + NADPH + Trans-Hex-2-enoyl-[acyl-carrier protein] => Hexanoyl-ACP (n-C6:0ACP) + NADP+ | cytosol | 2.3.1.86 | WP_015272715.1 | -
Enoyl-[acyl-carrier-protein] reductase (NADPH) (n-C4:0) | But-2-enoyl-[acyl-carrier protein] + H+ + NADPH => Butyryl-ACP (n-C4:0ACP) + NADP+ | cytosol | 2.3.1.86 | WP_015272715.1 | -
D-alanine-D-alanine ligase (reversible) | 2 D-Alanine + ATP <=> ADP + D-Alanyl-D-alanine + H+ + Phosphate | cytosol | 6.3.2.4 | WP_015273013.1 | -
UDP-N-acetylmuramoyl-L-alanyl-D-glutamyl-meso-2,6-diaminopimeloyl-D-alanyl-D-alanine synthetase | D-Alanyl-D-alanine + ATP + UDP-N-acetylmuramoyl-L-alanyl-D-gamma-glutamyl-meso-2,6-diaminopimelate => ADP + H+ + Phosphate + UDP-N-acetylmuramoyl-L-alanyl-D-glutamyl-meso-2,6-diaminopimeloyl-D-alanyl-D-alanine | cytosol | 6.3.2.10 | WP_015273134.1 | -
Phospho-N-acetylmuramoyl-pentapeptide-transferase (meso-2,6-diaminopimelate) | Undecaprenyl phosphate + UDP-N-acetylmuramoyl-L-alanyl-D-glutamyl-meso-2,6-diaminopimeloyl-D-alanyl-D-alanine => Undecaprenyl-diphospho-N-acetylmuramoyl-L-alanyl-D-glutamyl-meso-2,6-diaminopimeloyl-D-alanyl-D-alanine + UMP | cytosol | 2.7.8.13 | WP_015273133.1 | -
UDP-N-acetylglucosamine-N-acetylmuramyl-(pentapeptide)pyrophosphoryl-undecaprenol N-acetylglucosamine transferase | UDP-N-acetyl-D-glucosamine + Undecaprenyl-diphospho-N-acetylmuramoyl-L-alanyl-D-glutamyl-meso-2,6-diaminopimeloyl-D-alanyl-D-alanine => H+ + Undecaprenyl-diphospho-N-acetylmuramoyl-(N-acetylglucosamine)-L-ala-D-glu-meso-2,6-diaminopimeloyl-D-ala-D-ala + UDP | cytosol | 2.4.1.227 | WP_015273130.1 | -
Fatty-acid-CoA ligase (tetradecenoate transport via vectoral Co-A coupling) | ATP [cytosol] + CoA [cytosol] + H+ [periplasm] + Tetradecenoate (n-C14:1) [periplasm] => AMP [cytosol] + H+ [cytosol] + Diphosphate [cytosol] + Tetradecenoyl-CoA (n-C14:1CoA) [cytosol] | several | - | - | -
Fatty-acid-CoA thioesterase (tetradecenoate) | H2O + Tetradecenoyl-CoA (n-C14:1CoA) => CoA + H+ + Tetradecenoate (n-C14:1) | cytosol | - | - | -
Glucosamine-1-phosphate N-acetyltransferase | Acetyl-CoA + D-Glucosamine 1-phosphate => N-Acetyl-D-glucosamine 1-phosphate + CoA + H+ | cytosol | 2.3.1.157 | WP_015273107.1 | -
UDP-N-acetylglucosamine diphosphorylase | N-Acetyl-D-glucosamine 1-phosphate + H+ + UTP => Diphosphate + UDP-N-acetyl-D-glucosamine | cytosol | 2.7.7.23 | WP_015273107.1 | -
UDP-N-acetylglucosamine 1-carboxyvinyltransferase | Phosphoenolpyruvate + UDP-N-acetyl-D-glucosamine => Phosphate + UDP-N-acetyl-3-O-(1-carboxyvinyl)-D-glucosamine | cytosol | 2.5.1.7 | WP_015273410.1 | -
UDP-N-acetylenolpyruvoylglucosamine reductase | H+ + NADPH + UDP-N-acetyl-3-O-(1-carboxyvinyl)-D-glucosamine => NADP+ + UDP-N-acetylmuramate | cytosol | 1.3.1.98 | - | -
UDP-N-acetylmuramoyl-L-alanine synthetase | L-Alanine + ATP + UDP-N-acetylmuramate => ADP + H+ + Phosphate + UDP-N-acetylmuramoyl-L-alanine | cytosol | 6.3.2.8 | WP_015273129.1 | -
UDP-N-acetylmuramoyl-L-alanyl-D-glutamate synthetase | ATP + D-Glutamate + UDP-N-acetylmuramoyl-L-alanine => ADP + H+ + Phosphate + UDP-N-acetylmuramoyl-L-alanyl-D-glutamate | cytosol | 6.3.2.9 | WP_015273132.1 | -
UDP-N-acetylmuramoyl-L-alanyl-D-glutamyl-meso-2,6-diaminopimelate synthetase | Meso-2,6-Diaminoheptanedioate + ATP + UDP-N-acetylmuramoyl-L-alanyl-D-glutamate => ADP + H+ + Phosphate + UDP-N-acetylmuramoyl-L-alanyl-D-gamma-glutamyl-meso-2,6-diaminopimelate | cytosol | 6.3.2.13 | WP_041770681.1 | -
Alpha-D-glucose cytidylyltransferase | CTP + D-Glucose 1-phosphate + H+ <=> Diphosphate + CDP-glucose | cytosol | 2.7.7.33 | - | -
CDP glucose 4 6 dehydratase | CDP-glucose => H2O + CDP-4-dehydro-6-deoxy-D-glucose | cytosol | 4.2.1.45 | - | -
CDP 4 dehydro 6 deoxyglucose reductase | H+ + NADH + CDP-4-dehydro-6-deoxy-D-glucose => H2O + NAD+ + CDP-4-dehydro-3-6-dideoxy-D-glucose | cytosol | - | - | -
CDP abequose synthase | H+ + NADH + CDP-4-dehydro-3-6-dideoxy-D-glucose => NAD+ + CDP-abequose | cytosol | - | - | -
Abequosyl transferase | CDP-abequose + Undecaprenyl diphosphate galactose-rhamnose-mannose => CDP + H+ + Undecaprenyl diphosphate galactose-rhamnose-mannose-abequose | cytosol | - | - | -
O-antigen Acetyl-Transferase | Acetyl-CoA + Undecaprenyl diphosphate galactose-rhamnose-mannose-abequose => CoA + Undecaprenyl diphosphate galactose-rhamnose-mannose-abequose-acetyl | cytosol | - | - | -
Glucose-1-phosphate thymidylyltransferase | DTTP + D-Glucose 1-phosphate + H+ => DTDPglucose + Diphosphate | cytosol | 2.7.7.24 | WP_015273414.1 | -
DTDPglucose 4,6-dehydratase | DTDPglucose => DTDP-4-dehydro-6-deoxy-D-glucose + H2O | cytosol | 4.2.1.46 | - | -
DTDP-4-dehydrorhamnose 3,5-epimerase | DTDP-4-dehydro-6-deoxy-D-glucose => DTDP-4-dehydro-6-deoxy-L-mannose | cytosol | 5.1.3.13 | WP_015273417.1 | -
DTDP-4-dehydrorhamnose reductase | DTDP-4-dehydro-6-deoxy-L-mannose + H+ + NADPH => DTDP-L-rhamnose + NADP+ | cytosol | 1.1.1.133 | WP_015273415.1 | -
Rhamnosyl transferase | DTDP-L-rhamnose + Undecaprenyl diphosphate galactose => DTDP + H+ + Undecaprenyl diphosphate galactose-rhamnose | cytosol | - | - | -
Mannosyl transferase | GDP-D-mannose + Undecaprenyl diphosphate galactose-rhamnose => GDP + H+ + Undecaprenyl diphosphate galactose-rhamnose-mannose | cytosol | - | - | -
UTP-glucose-1-phosphate uridylyltransferase (irreversible) | D-Glucose 1-phosphate + H+ + UTP => Diphosphate + UDPglucose | cytosol | 2.7.7.9 | WP_015272636.1 | -
Glutamine-fructose-6-phosphate transaminase | D-Fructose 6-phosphate + L-Glutamine => D-Glucosamine 6-phosphate + L-Glutamate | cytosol | 2.6.1.16 | WP_015273106.1 | -
Phosphoglucosamine mutase | D-Glucosamine 1-phosphate <=> D-Glucosamine 6-phosphate | cytosol | 5.4.2.10 | WP_015272774.1 | -
Glutamate racemase | D-Glutamate <=> L-Glutamate | cytosol | 5.1.1.3 | WP_015272944.1 | -
Mannose-1-phosphate guanylyltransferase (GDP) | GDP + H+ + D-Mannose 1-phosphate => GDP-D-mannose + Phosphate | cytosol | 2.7.7.22 | - | -
Murein D,D-carboxypeptidase (murein5px4p) (periplasm) | H2O + Two disacharide linked murein units, pentapeptide crosslinked tetrapeptide (A2pm->D-ala) (middle of chain) => D-Alanine + Two disacharide linked murein units, tetrapeptide corsslinked tetrapeptide (A2pm->D-ala) (middle of chain) | extracellular space | 3.4.16.4 | WP_041771184.1 | -
Murein D,D-carboxypeptidase (murein5px4px4p) (periplasm) | H2O + Three disacharide linked murein units (pentapeptide crosslinked tetrapeptide (A2pm->D-ala) tetrapeptide corsslinked tetrapeptide (A2pm->D-ala)) (middle of chain) => D-Alanine + Three disacharide linked murein units (tetrapeptide crosslinked tetrapeptide (A2pm->D-ala) & tetrapeptide corsslinked tetrapeptide (A2pm->D-ala)) (middle of chain) | extracellular space | 3.4.16.4 | WP_041771184.1 | -
Murein D,D-carboxypeptidase (murein5p5p) (periplasm) | H2O + Two linked disacharide pentapeptide murein units (uncrosslinked, middle of chain) => D-Alanine + Two linked disacharide pentapeptide and tetrapeptide murein units (uncrosslinked, middle of chain) | extracellular space | 3.4.16.4 | WP_041771184.1 | -
Murein D,D-carboxypeptidase (murein5p4p) (periplasm) | H2O + Two linked disacharide pentapeptide and tetrapeptide murein units (uncrosslinked, middle of chain) => D-Alanine + Two linked disacharide tetrapeptide murein units (uncrosslinked, middle of chain) | extracellular space | 3.4.16.4 | WP_041771184.1 | -
Murein D,D-carboxypeptidase (murein5p3p) (periplasm) | H2O + Two linked disacharide pentapeptide and tripeptide murein units (uncrosslinked, middle of chain) => D-Alanine + Two linked disacharide tetrapeptide and tripeptide murein units (uncrosslinked, middle of chain) | extracellular space | 3.4.16.4 | WP_041771184.1 | -
Myo-inositol 1-phosphatase | H2O + 1D-myo-Inositol 1-phosphate => Myo-Inositol + Phosphate | cytosol | 3.1.3.25 | WP_015273277.1 | -
Undecaprenyl-diphosphatase | H2O + Undecaprenyl diphosphate => H+ + Phosphate + Undecaprenyl phosphate | cytosol | - | WP_015273562.1 | -
Undecaprenol-phosphate galactosephosphotransferase | 2 H+ + Undecaprenyl phosphate + UDPgalactose => UMP + Undecaprenyl diphosphate galactose | cytosol | - | - | -
Undecaprenyl-diphosphatase (periplasm) | H2O + Undecaprenyl diphosphate => H+ + Phosphate + Undecaprenyl phosphate | extracellular space | - | WP_015273562.1 | -